# Cell cycle organisation > cytokinesis > preprophase microtubule organization > microtubule orientation-stabilizing factor (SABRE)

Organism: Zostera marina
Source: MapMan bin assignment (PLAZA 5.0)

Genes assigned to this bin (2):
- Zosma01g19770
- Zosma03g26340

Identifier: 13.4.1.5
Parent bin: Cell cycle organisation > cytokinesis > preprophase microtubule organization
